MapMan bin: Cytoskeleton organisation > actin and tubulin folding > Prefoldin co-chaperone complex
Species: Brassica oleracea
Database: MapMan bin assignment (PLAZA 5.0)
Identifier: 20.3.2
Parent bin: Cytoskeleton organisation > actin and tubulin folding
Child terms with annotated genes: Cytoskeleton organisation > actin and tubulin folding > Prefoldin co-chaperone complex > component PFD1 (3); Cytoskeleton organisation > actin and tubulin folding > Prefoldin co-chaperone complex > component PFD2 (3); Cytoskeleton organisation > actin and tubulin folding > Prefoldin co-chaperone complex > component PFD3 (2); Cytoskeleton organisation > actin and tubulin folding > Prefoldin co-chaperone complex > component PFD4 (2); Cytoskeleton organisation > actin and tubulin folding > Prefoldin co-chaperone complex > component PFD5 (2); Cytoskeleton organisation > actin and tubulin folding > Prefoldin co-chaperone complex > component PFD6 (2)

Cytoskeleton organisation > actin and tubulin folding > Prefoldin co-chaperone complex > component PFD1 (3):
- BolC3t14280H
- BolC3t14281H
- BolC9t56988H

Cytoskeleton organisation > actin and tubulin folding > Prefoldin co-chaperone complex > component PFD2 (3):
- BolC3t17522H
- BolC5t32807H
- BolC5t32821H

Cytoskeleton organisation > actin and tubulin folding > Prefoldin co-chaperone complex > component PFD3 (2):
- BolC7t44524H
- BolC9t53449H

Cytoskeleton organisation > actin and tubulin folding > Prefoldin co-chaperone complex > component PFD4 (2):
BolC8t48854H BolC5t29444H

Cytoskeleton organisation > actin and tubulin folding > Prefoldin co-chaperone complex > component PFD5 (2):
BolC9t53699H, BolC7t44950H

Cytoskeleton organisation > actin and tubulin folding > Prefoldin co-chaperone complex > component PFD6 (2):
- BolC5t31593H
- BolC7t42045H
